One subsystem of EMBL GEMs Afipia clevelandensis ATCC 49720, a genome-scale metabolic model of Afipia clevelandensis ATCC 49720: 119 reactions and 71 genes.
The model file names no subsystems; reactions are grouped by the subsystem or pathway that their identifiers have in BiGG, VMH, KEGG or MetaCyc, so a group may be only a fragment of its pathway.

1. 2-Acyl-sn-glycero-3-phosphoethanolamine (n-C12:0) transporter via facilitated diffusion (periplasm)
   2-Acyl-sn-glycero-3-phosphoethanolamine (n-C12:0) [periplasm] => 2-Acyl-sn-glycero-3-phosphoethanolamine (n-C12:0) [cytosol]

2. 2-Acyl-sn-glycero-3-phosphoethanolamine (n-C14:0) transporter via facilitated diffusion (periplasm)
   2-Acyl-sn-glycero-3-phosphoethanolamine (n-C14:0) [periplasm] => 2-Acyl-sn-glycero-3-phosphoethanolamine (n-C14:0) [cytosol]

3. 2-Acyl-sn-glycero-3-phosphoethanolamine (n-C14:1) transporter via facilitated diffusion (periplasm)
   2-Acyl-sn-glycero-3-phosphoethanolamine (n-C14:1) [periplasm] => 2-Acyl-sn-glycero-3-phosphoethanolamine (n-C14:1) [cytosol]

4. 2-Acyl-sn-glycero-3-phosphoethanolamine (n-C16:0) transporter via facilitated diffusion (periplasm)
   2-Acyl-sn-glycero-3-phosphoethanolamine (n-C16:0) [periplasm] => 2-Acyl-sn-glycero-3-phosphoethanolamine (n-C16:0) [cytosol]

5. 2-Acyl-sn-glycero-3-phosphoethanolamine (n-C16:1) transporter via facilitated diffusion (periplasm)
   2-Acyl-sn-glycero-3-phosphoethanolamine (n-C16:1) [periplasm] => 2-Acyl-sn-glycero-3-phosphoethanolamine (n-C16:1) [cytosol]

6. 2-Acyl-sn-glycero-3-phosphoethanolamine (n-C18:1) transporter via facilitated diffusion (periplasm)
   2-Acyl-sn-glycero-3-phosphoethanolamine (n-C18:1) [periplasm] => 2-Acyl-sn-glycero-3-phosphoethanolamine (n-C18:1) [cytosol]

7. 3OXOADPt LPAREN pp RPAREN
   H+ [periplasm] + 3-Oxoadipate [periplasm] <=> H+ [cytosol] + 3-Oxoadipate [cytosol]
   Genes: WP_002711102.1

8. 4 hydroxyphenylacetate transport in via proton symport periplasm
   H+ [periplasm] + 4-Hydroxyphenylacetate [periplasm] => H+ [cytosol] + 4-Hydroxyphenylacetate [cytosol]
   Genes: WP_002711365.1 or WP_002714153.1 or WP_002715049.1

9. Acetate reversible transport via proton symport (periplasm)
   Acetate [periplasm] + H+ [periplasm] <=> Acetate [cytosol] + H+ [cytosol]
   Genes: WP_002711441.1

10. Adenine transport via proton symport (reversible) (periplasm)
   Adenine [periplasm] + H+ [periplasm] <=> Adenine [cytosol] + H+ [cytosol]
   Genes: WP_002714718.1

11. 2-oxoglutarate reversible transport via symport (periplasm)
   2-Oxoglutarate [periplasm] + H+ [periplasm] <=> 2-Oxoglutarate [cytosol] + H+ [cytosol]
   Genes: WP_002711102.1

12. L-arginine transport via ABC system (periplasm), EC 3.6.3.21
   ATP [cytosol] + H2O [cytosol] + L-Arginine [periplasm] => ADP [cytosol] + L-Arginine [cytosol] + H+ [cytosol] + Phosphate [cytosol]
   Genes: WP_002711870.1 and WP_002711871.1 and WP_002711872.1 and WP_002711873.1

13. Arsenite transporter via sodium antiport (periplasm)
   Arsenite [cytosol] + Sodium [periplasm] => Sodium [cytosol] + Arsenite [periplasm]

14. Arsenate reversible transport via symport (periplasm)
   H+ [periplasm] + Arsenate [periplasm] <=> Arsenate [cytosol] + H+ [cytosol]
   Genes: WP_002711449.1

15. L-aspartate transport via ABC system (periplasm), EC 3.6.3.21
   ATP [cytosol] + H2O [cytosol] + L-Aspartate [periplasm] => ADP [cytosol] + L-Aspartate [cytosol] + H+ [cytosol] + Phosphate [cytosol]
   Genes: WP_002711870.1 and WP_002711871.1 and WP_002711872.1 and WP_002711873.1

16. Aspartate transport via proton symport (2 H) (periplasm)
   L-Aspartate [periplasm] + 2 H+ [periplasm] => L-Aspartate [cytosol] + 2 H+ [cytosol]
   Genes: WP_002711441.1

17. Butanol transport via proton symport (periplasm)
   H+ [periplasm] + Butanol [periplasm] <=> H+ [cytosol] + Butanol [cytosol]

18. Butyrate transport via proton symport, reversible (periplasm)
   Butyrate (n-C4:0) [periplasm] + H+ [periplasm] <=> Butyrate (n-C4:0) [cytosol] + H+ [cytosol]

19. Benzoate transport in via proton symport (periplasm)
   H+ [periplasm] + Benzoate [periplasm] => H+ [cytosol] + Benzoate [cytosol]
   Genes: WP_002711441.1

20. CO2 transporter via diffusion (periplasm)
   CO2 [periplasm] <=> CO2 [cytosol]
   Genes: none (spontaneous)

21. Conyferyl alcohol transport via diffusion   periplasm
   Coniferol [periplasm] <=> Coniferol [cytosol]

22. L-carnitine outward transport (H+ antiport)
   L-Carnitine [periplasm] + H+ [periplasm] <=> L-Carnitine [cytosol] + H+ [cytosol]
   Genes: WP_002714294.1

23. Chromate transport via ABC system (periplasm)
   ATP [cytosol] + H2O [cytosol] + Chromate [periplasm] => ADP [cytosol] + H+ [cytosol] + Phosphate [cytosol] + Chromate [cytosol]
   Genes: WP_002714472.1 and WP_002714474.1 and WP_002714475.1 and WP_081602412.1

24. Cyanate transport via proton symport (periplasm)
   Cyanate [periplasm] + H+ [periplasm] => Cyanate [cytosol] + H+ [cytosol]
   Genes: WP_002711852.1

25. L-cysteine export via facilitated transport
   L-Cysteine [cytosol] => L-Cysteine [periplasm]
   Genes: WP_002712854.1

26. D-alanine transport in via proton symport (periplasm)
   D-Alanine [periplasm] + H+ [periplasm] => D-Alanine [cytosol] + H+ [cytosol]

27. D-arabinose transport via proton antiport (periplasm)
   H+ [periplasm] + D Arabinose [cytosol] => H+ [cytosol] + D Arabinose [periplasm]
   Genes: WP_002710882.1 or WP_002712906.1

28. Ethanol reversible transport via diffusion (periplasm)
   Ethanol [periplasm] <=> Ethanol [cytosol]
   Genes: none (spontaneous)

29. Fatty-acid--CoA ligase (isobutanoate transport via vectoral Co-A coupling)
   ATP [cytosol] + CoA [cytosol] + H+ [periplasm] + Isobutyrate [periplasm] => AMP [cytosol] + H+ [cytosol] + Diphosphate [cytosol] + Isobutyryl-CoA [cytosol]

30. Enterochelin transport2 via ABC system periplasm
   ATP [cytosol] + Enterochelin [cytosol] + H2O [cytosol] => ADP [cytosol] + H+ [cytosol] + Phosphate [cytosol] + Enterochelin [periplasm]
   Genes: WP_002711830.1

31. Fumarate transport via proton symport (2 H) (periplasm)
   Fumarate [periplasm] + 2 H+ [periplasm] => Fumarate [cytosol] + 2 H+ [cytosol]
   Genes: WP_002711441.1

32. Sn-glycerol-3-phosphocholine transport via ABC system (periplasm)
   ATP [cytosol] + H2O [cytosol] + Sn-Glycero-3-phosphocholine [periplasm] => ADP [cytosol] + Sn-Glycero-3-phosphocholine [cytosol] + H+ [cytosol] + Phosphate [cytosol]
   Genes: (WP_002711107.1 and WP_002713812.1 and WP_002713814.1 and WP_002713815.1) or (WP_002713040.1 and WP_002713812.1 and WP_002713814.1 and WP_002713815.1)

33. Sn-glycerol-3-phosphoethanolamine transport via ABC system (periplasm)
   ATP [cytosol] + H2O [cytosol] + Sn-Glycero-3-phosphoethanolamine [periplasm] => ADP [cytosol] + Sn-Glycero-3-phosphoethanolamine [cytosol] + H+ [cytosol] + Phosphate [cytosol]
   Genes: (WP_002711107.1 and WP_002713812.1 and WP_002713814.1 and WP_002713815.1) or (WP_002713040.1 and WP_002713812.1 and WP_002713814.1 and WP_002713815.1)

34. Sn-glycerol-3-phosphoglycerol transport via ABC system (periplasm)
   ATP [cytosol] + H2O [cytosol] + Glycerophosphoglycerol [periplasm] => ADP [cytosol] + Glycerophosphoglycerol [cytosol] + H+ [cytosol] + Phosphate [cytosol]
   Genes: (WP_002711107.1 and WP_002713812.1 and WP_002713814.1 and WP_002713815.1) or (WP_002713040.1 and WP_002713812.1 and WP_002713814.1 and WP_002713815.1)

35. D-galacturonate transport via proton symport, reversible (periplasm)
   D-Galacturonate [periplasm] + H+ [periplasm] <=> D-Galacturonate [cytosol] + H+ [cytosol]
   Genes: WP_002713156.1

36. D-glucuronate transport via proton symport, reversible (periplasm)
   D-Glucuronate [periplasm] + H+ [periplasm] <=> D-Glucuronate [cytosol] + H+ [cytosol]
   Genes: WP_002713156.1

37. L-glutamate transport via ABC system (periplasm), EC 3.6.3.21
   ATP [cytosol] + H2O [cytosol] + L-Glutamate [periplasm] => ADP [cytosol] + L-Glutamate [cytosol] + H+ [cytosol] + Phosphate [cytosol]
   Genes: WP_002711870.1 and WP_002711871.1 and WP_002711872.1 and WP_002711873.1

38. Sn-Glycerol 2-phosphate transport via ABC system (periplasm)
   ATP [cytosol] + H2O [cytosol] + Glycerol 2-phosphate [periplasm] => ADP [cytosol] + Glycerol 2-phosphate [cytosol] + H+ [cytosol] + Phosphate [cytosol]
   Genes: WP_002711107.1 and WP_002713812.1 and WP_002713814.1 and WP_002713815.1

39. Sn-Glycerol 3-phosphate transport via ABC system (periplasm), EC 3.6.3.20
   ATP [cytosol] + H2O [cytosol] + Glycerol 3-phosphate [periplasm] => ADP [cytosol] + Glycerol 3-phosphate [cytosol] + H+ [cytosol] + Phosphate [cytosol]
   Genes: (WP_002711107.1 and WP_002713812.1 and WP_002713814.1 and WP_002713815.1) or (WP_002713040.1 and WP_002713812.1 and WP_002713814.1 and WP_002713815.1)

40. Glycerol transport via channel (periplasm)
   Glycerol [cytosol] <=> Glycerol [periplasm]
   Genes: none (spontaneous)

41. Reduced glutathione via ABC system (periplasm)
   ATP [cytosol] + H2O [cytosol] + Reduced glutathione [periplasm] => ADP [cytosol] + Reduced glutathione [cytosol] + H+ [cytosol] + Phosphate [cytosol]
   Genes: WP_002710915.1 and WP_002711237.1 and WP_002711238.1 and WP_040301580.1

42. Guanine transport via diffusion (periplasm)
   Guanine [periplasm] <=> Guanine [cytosol]

43. H2O transport via diffusion (periplasm)
   H2O [periplasm] <=> H2O [cytosol]
   Genes: WP_002713265.1 or WP_002713347.1 (can also be spontaneous)

44. Hydrogen transport diffusion (periplasm)
   H2 [periplasm] <=> H2 [cytosol]
   Genes: none (spontaneous)

45. Hexanoate transport via proton symport, reversible (periplasm)
   H+ [periplasm] + Hexanoate (n-C6:0) [periplasm] <=> H+ [cytosol] + Hexanoate (n-C6:0) [cytosol]

46. L-histidine transport via ABC system (periplasm), EC 3.6.3.21
   ATP [cytosol] + H2O [cytosol] + L-Histidine [periplasm] => ADP [cytosol] + H+ [cytosol] + L-Histidine [cytosol] + Phosphate [cytosol]
   Genes: WP_002711870.1 and WP_002711871.1 and WP_002711872.1 and WP_002711873.1

47. H+/K+ gastric/non-gastric P-ATPase and ABC ATPase (periplasm), EC 3.6.3.12
   ATP [cytosol] + H2O [cytosol] + Potassium [periplasm] => ADP [cytosol] + Potassium [cytosol] + Phosphate [cytosol] + H+ [periplasm]
   Genes: WP_002710892.1 and WP_002710893.1 and WP_002710894.1

48. Hypoxanthine transport (periplasm)
   Hypoxanthine [periplasm] <=> Hypoxanthine [cytosol]

49. L-isoleucine transport via ABC system (periplasm)
   ATP [cytosol] + H2O [cytosol] + L-Isoleucine [periplasm] => ADP [cytosol] + H+ [cytosol] + L-Isoleucine [cytosol] + Phosphate [cytosol]
   Genes: (WP_002711870.1 and WP_002711871.1 and WP_002711872.1 and WP_002711873.1) or (WP_002710992.1 and WP_002712446.1 and WP_002712447.1 and WP_002712762.1 and WP_085946837.1) or (WP_002711904.1 and WP_002711905.1 and WP_002711906.1 and WP_002711907.1 and WP_002712808.1) or (WP_002712444.1 and WP_002712446.1 and WP_002712447.1 and WP_002712762.1 and WP_002713047.1) or (WP_002712444.1 and WP_002712446.1 and WP_002712447.1 and WP_002712762.1 and WP_085946837.1) or (WP_002712444.1 and WP_002712446.1 and WP_002712447.1 and WP_002712806.1 and WP_085946837.1)

50. KDO(2)-lipid IV A transport via ABC system (periplasm)
   ATP [cytosol] + H2O [cytosol] + KDO(2)-lipid IV(A) [cytosol] => ADP [cytosol] + H+ [cytosol] + Phosphate [cytosol] + KDO(2)-lipid IV(A) [periplasm]
   Genes: WP_002712726.1 or WP_002714141.1

51. L-leucine transport via ABC system (periplasm)
   ATP [cytosol] + H2O [cytosol] + L-Leucine [periplasm] => ADP [cytosol] + H+ [cytosol] + L-Leucine [cytosol] + Phosphate [cytosol]
   Genes: (WP_002711870.1 and WP_002711871.1 and WP_002711872.1 and WP_002711873.1) or (WP_002712444.1 and WP_002712446.1 and WP_002712447.1 and WP_085946837.1) or (WP_002710992.1 and WP_002712446.1 and WP_002712447.1 and WP_002712762.1 and WP_085946837.1) or (WP_002711904.1 and WP_002711905.1 and WP_002711906.1 and WP_002711907.1 and WP_002712808.1) or (WP_002712444.1 and WP_002712446.1 and WP_002712447.1 and WP_002712762.1 and WP_002713047.1) or (WP_002712444.1 and WP_002712446.1 and WP_002712447.1 and WP_002712762.1 and WP_085946837.1) or (WP_002712444.1 and WP_002712446.1 and WP_002712447.1 and WP_002712806.1 and WP_085946837.1)

52. D-Malate transport via proton symport (2 H) (periplasm)
   2 H+ [periplasm] + D-Malate [periplasm] => 2 H+ [cytosol] + D-Malate [cytosol]
   Genes: WP_002711441.1

53. Malate transport via proton symport (2 H) (periplasm)
   2 H+ [periplasm] + L-Malate [periplasm] => 2 H+ [cytosol] + L-Malate [cytosol]
   Genes: WP_002711441.1

54. Methanol reversible transport via diffusion (periplasm)
   Methanol [periplasm] <=> Methanol [cytosol]
   Genes: none (spontaneous)

55. L-methionine transport via ABC system (periplasm)
   ATP [cytosol] + H2O [cytosol] + L-Methionine [periplasm] => ADP [cytosol] + H+ [cytosol] + L-Methionine [cytosol] + Phosphate [cytosol]
   Genes: WP_002711870.1 and WP_002711871.1 and WP_002711872.1 and WP_002711873.1

56. Nitrate transport via ABC system (periplasm), EC 3.6.3.26
   ATP [cytosol] + H2O [cytosol] + Nitrate [periplasm] => ADP [cytosol] + H+ [cytosol] + Nitrate [cytosol] + Phosphate [cytosol]
   Genes: WP_002711764.1 and WP_085946828.1

57. Nitrate transport in via proton symport (periplasm)
   H+ [periplasm] + Nitrate [periplasm] => H+ [cytosol] + Nitrate [cytosol]
   Genes: WP_002713156.1

58. Oxaloacetate transport via proton symport 2 H  periplasm
   2 H+ [periplasm] + Oxaloacetate [periplasm] => 2 H+ [cytosol] + Oxaloacetate [cytosol]
   Genes: WP_002711441.1

59. Orotate transport via proton symport (2 H) (periplasm)
   2 H+ [periplasm] + Orotate [periplasm] => 2 H+ [cytosol] + Orotate [cytosol]
   Genes: WP_002711441.1

60. Oxalate:Formate antiporter (periplasm)
   Formate [cytosol] + Oxalate [periplasm] <=> Oxalate [cytosol] + Formate [periplasm]

61. Phosphatidate transport via ABC system (n-C12:0, periplasm)
   ATP [cytosol] + H2O [cytosol] + 1,2-didodecanoyl-sn-glycerol 3-phosphate [cytosol] => ADP [cytosol] + H+ [cytosol] + Phosphate [cytosol] + 1,2-didodecanoyl-sn-glycerol 3-phosphate [periplasm]
   Genes: WP_002712726.1 or WP_002714141.1

62. Phosphatidate transport via ABC system (n-C14:0, periplasm)
   ATP [cytosol] + H2O [cytosol] + 1,2-ditetradecanoyl-sn-glycerol 3-phosphate [cytosol] => ADP [cytosol] + H+ [cytosol] + Phosphate [cytosol] + 1,2-ditetradecanoyl-sn-glycerol 3-phosphate [periplasm]
   Genes: WP_002712726.1 or WP_002714141.1

63. Phosphatidate transport via ABC system (n-C14:1, periplasm)
   ATP [cytosol] + H2O [cytosol] + 1,2-ditetradec-7-enoyl-sn-glycerol 3-phosphate [cytosol] => ADP [cytosol] + H+ [cytosol] + Phosphate [cytosol] + 1,2-ditetradec-7-enoyl-sn-glycerol 3-phosphate [periplasm]
   Genes: WP_002712726.1 or WP_002714141.1

64. Phosphatidate transport via ABC system (n-C16:0, periplasm)
   ATP [cytosol] + H2O [cytosol] + 1,2-dihexadecanoyl-sn-glycerol 3-phosphate [cytosol] => ADP [cytosol] + H+ [cytosol] + Phosphate [cytosol] + 1,2-dihexadecanoyl-sn-glycerol 3-phosphate [periplasm]
   Genes: WP_002712726.1 or WP_002714141.1

65. Phosphatidate transport via ABC system (n-C16:1, periplasm)
   ATP [cytosol] + H2O [cytosol] + 1,2-dihexadec-9-enoyl-sn-glycerol 3-phosphate [cytosol] => ADP [cytosol] + H+ [cytosol] + Phosphate [cytosol] + 1,2-dihexadec-9-enoyl-sn-glycerol 3-phosphate [periplasm]
   Genes: WP_002712726.1 or WP_002714141.1

66. Phosphatidate transport via ABC system (n-C18:0, periplasm)
   ATP [cytosol] + H2O [cytosol] + 1,2-dioctadecanoyl-sn-glycerol 3-phosphate [cytosol] => ADP [cytosol] + H+ [cytosol] + Phosphate [cytosol] + 1,2-dioctadecanoyl-sn-glycerol 3-phosphate [periplasm]
   Genes: WP_002712726.1 or WP_002714141.1

67. Phosphatidate transport via ABC system (n-C18:1, periplasm)
   ATP [cytosol] + H2O [cytosol] + 1,2-dioctadec-11-enoyl-sn-glycerol 3-phosphate [cytosol] => ADP [cytosol] + H+ [cytosol] + Phosphate [cytosol] + 1,2-dioctadec-11-enoyl-sn-glycerol 3-phosphate [periplasm]
   Genes: WP_002712726.1 or WP_002714141.1

68. Phosphatidylethanolamine transport via ABC system (n-C12:0, periplasm)
   ATP [cytosol] + H2O [cytosol] + Phosphatidylethanolamine (didodecanoyl, n-C12:0) [cytosol] => ADP [cytosol] + H+ [cytosol] + Phosphate [cytosol] + Phosphatidylethanolamine (didodecanoyl, n-C12:0) [periplasm]
   Genes: WP_002712726.1 or WP_002714141.1 or WP_040301586.1

69. Phosphatidylethanolamine transport via ABC system (n-C14:0, periplasm)
   ATP [cytosol] + H2O [cytosol] + Phosphatidylethanolamine (ditetradecanoyl, n-C14:0) [cytosol] => ADP [cytosol] + H+ [cytosol] + Phosphate [cytosol] + Phosphatidylethanolamine (ditetradecanoyl, n-C14:0) [periplasm]
   Genes: WP_002712726.1 or WP_002714141.1

70. Phosphatidylethanolamine transport via ABC system (n-C14:1, periplasm)
   ATP [cytosol] + H2O [cytosol] + Phosphatidylethanolamine (ditetradec-7-enoyl, n-C14:1) [cytosol] => ADP [cytosol] + H+ [cytosol] + Phosphate [cytosol] + Phosphatidylethanolamine (ditetradec-7-enoyl, n-C14:1) [periplasm]
   Genes: WP_002712726.1 or WP_002714141.1

71. Phosphatidylethanolamine transport via ABC system (n-C16:0, periplasm)
   ATP [cytosol] + H2O [cytosol] + Phosphatidylethanolamine (dihexadecanoyl, n-C16:0) [cytosol] => ADP [cytosol] + H+ [cytosol] + Phosphate [cytosol] + Phosphatidylethanolamine (dihexadecanoyl, n-C16:0) [periplasm]
   Genes: WP_002712726.1 or WP_002714141.1 or WP_040301586.1

72. Phosphatidylethanolamine transport via ABC system (n-C16:1, periplasm)
   ATP [cytosol] + H2O [cytosol] + Phosphatidylethanolamine (dihexadec-9enoyl, n-C16:1) [cytosol] => ADP [cytosol] + H+ [cytosol] + Phosphate [cytosol] + Phosphatidylethanolamine (dihexadec-9enoyl, n-C16:1) [periplasm]
   Genes: WP_002712726.1 or WP_002714141.1 or WP_040301586.1

73. Phosphatidylethanolamine transport via ABC system (n-C18:0, periplasm)
   ATP [cytosol] + H2O [cytosol] + Phosphatidylethanolamine (dioctadecanoyl, n-C18:0) [cytosol] => ADP [cytosol] + H+ [cytosol] + Phosphate [cytosol] + Phosphatidylethanolamine (dioctadecanoyl, n-C18:0) [periplasm]
   Genes: WP_002712726.1 or WP_002714141.1 or WP_040301586.1

74. Phosphatidylethanolamine transport via ABC system (n-C18:1, periplasm)
   ATP [cytosol] + H2O [cytosol] + Phosphatidylethanolamine (dioctadec-11-enoyl, n-C18:1) [cytosol] => ADP [cytosol] + H+ [cytosol] + Phosphate [cytosol] + Phosphatidylethanolamine (dioctadec-11-enoyl, n-C18:1) [periplasm]
   Genes: WP_002712726.1 or WP_002714141.1 or WP_040301586.1

75. Phosphatidylglycerol transport via ABC system (n-C12:0, periplasm)
   ATP [cytosol] + H2O [cytosol] + Phosphatidylglycerol (didodecanoyl, n-C12:0) [cytosol] => ADP [cytosol] + H+ [cytosol] + Phosphate [cytosol] + Phosphatidylglycerol (didodecanoyl, n-C12:0) [periplasm]
   Genes: WP_002712726.1 or WP_002714141.1

76. Phosphatidylglycerol transport via ABC system (n-C14:0, periplasm)
   ATP [cytosol] + H2O [cytosol] + Phosphatidylglycerol (ditetradecanoyl, n-C14:0) [cytosol] => ADP [cytosol] + H+ [cytosol] + Phosphate [cytosol] + Phosphatidylglycerol (ditetradecanoyl, n-C14:0) [periplasm]
   Genes: WP_002712726.1 or WP_002714141.1

77. Phosphatidylglycerol transport via ABC system (n-C14:1, periplasm)
   ATP [cytosol] + H2O [cytosol] + Phosphatidylglycerol (ditetradec-7-enoyl, n-C14:1) [cytosol] => ADP [cytosol] + H+ [cytosol] + Phosphate [cytosol] + Phosphatidylglycerol (ditetradec-7-enoyl, n-C14:1) [periplasm]
   Genes: WP_002712726.1 or WP_002714141.1

78. Phosphatidylglycerol transport via ABC system (n-C16:0, periplasm)
   ATP [cytosol] + H2O [cytosol] + Phosphatidylglycerol (dihexadecanoyl, n-C16:0) [cytosol] => ADP [cytosol] + H+ [cytosol] + Phosphate [cytosol] + Phosphatidylglycerol (dihexadecanoyl, n-C16:0) [periplasm]
   Genes: WP_002712726.1 or WP_002714141.1

79. Phosphatidylglycerol transport via ABC system (n-C16:1, periplasm)
   ATP [cytosol] + H2O [cytosol] + Phosphatidylglycerol (dihexadec-9-enoyl, n-C16:1) [cytosol] => ADP [cytosol] + H+ [cytosol] + Phosphate [cytosol] + Phosphatidylglycerol (dihexadec-9-enoyl, n-C16:1) [periplasm]
   Genes: WP_002712726.1 or WP_002714141.1

80. Phosphatidylglycerol transport via ABC system (n-C18:0, periplasm)
   ATP [cytosol] + H2O [cytosol] + Phosphatidylglycerol (dioctadecanoyl, n-C18:0) [cytosol] => ADP [cytosol] + H+ [cytosol] + Phosphate [cytosol] + Phosphatidylglycerol (dioctadecanoyl, n-C18:0) [periplasm]
   Genes: WP_002712726.1 or WP_002714141.1

81. Phosphatidylglycerol transport via ABC system (n-C18:1, periplasm)
   ATP [cytosol] + H2O [cytosol] + Phosphatidylglycerol (dioctadec-11-enoyl, n-C18:1) [cytosol] => ADP [cytosol] + H+ [cytosol] + Phosphate [cytosol] + Phosphatidylglycerol (dioctadec-11-enoyl, n-C18:1) [periplasm]
   Genes: WP_002712726.1 or WP_002714141.1

82. Phosphatidylglycerophosphate transport via ABC system (n-C12:0, periplasm)
   ATP [cytosol] + H2O [cytosol] + Phosphatidylglycerophosphate (didodecanoyl, n-C12:0) [cytosol] => ADP [cytosol] + H+ [cytosol] + Phosphate [cytosol] + Phosphatidylglycerophosphate (didodecanoyl, n-C12:0) [periplasm]
   Genes: WP_002712726.1 or WP_002714141.1 or WP_040301586.1

83. Phosphatidylglycerophosphate transport via ABC system (n-C14:0, periplasm)
   ATP [cytosol] + H2O [cytosol] + Phosphatidylglycerophosphate (ditetradecanoyl, n-C14:0) [cytosol] => ADP [cytosol] + H+ [cytosol] + Phosphate [cytosol] + Phosphatidylglycerophosphate (ditetradecanoyl, n-C14:0) [periplasm]
   Genes: WP_002712726.1 or WP_002714141.1

84. Phosphatidylglycerophosphate transport via ABC system (n-C14:1, periplasm)
   ATP [cytosol] + H2O [cytosol] + Phosphatidylglycerophosphate (ditetradec-7-enoyl, n-C14:1) [cytosol] => ADP [cytosol] + H+ [cytosol] + Phosphate [cytosol] + Phosphatidylglycerophosphate (ditetradec-7-enoyl, n-C14:1) [periplasm]
   Genes: WP_002712726.1 or WP_002714141.1

85. Phosphatidylglycerophosphate transport via ABC system (n-C16:0, periplasm)
   ATP [cytosol] + H2O [cytosol] + Phosphatidylglycerophosphate (dihexadecanoyl, n-C16:0) [cytosol] => ADP [cytosol] + H+ [cytosol] + Phosphate [cytosol] + Phosphatidylglycerophosphate (dihexadecanoyl, n-C16:0) [periplasm]
   Genes: WP_002712726.1 or WP_002714141.1 or WP_040301586.1

86. Phosphatidylglycerophosphate transport via ABC system (n-C16:1, periplasm)
   ATP [cytosol] + H2O [cytosol] + Phosphatidylglycerophosphate (dihexadec-9-enoyl, n-C16:1) [cytosol] => ADP [cytosol] + H+ [cytosol] + Phosphate [cytosol] + Phosphatidylglycerophosphate (dihexadec-9-enoyl, n-C16:1) [periplasm]
   Genes: WP_002712726.1 or WP_002714141.1 or WP_040301586.1

87. Phosphatidylglycerophosphate transport via ABC system (n-C18:0, periplasm)
   ATP [cytosol] + H2O [cytosol] + Phosphatidylglycerophosphate (dioctadecanoyl, n-C18:0) [cytosol] => ADP [cytosol] + H+ [cytosol] + Phosphate [cytosol] + Phosphatidylglycerophosphate (dioctadecanoyl, n-C18:0) [periplasm]
   Genes: WP_002712726.1 or WP_002714141.1 or WP_040301586.1

88. Phosphatidylglycerophosphate transport via ABC system (n-C18:1, periplasm)
   ATP [cytosol] + H2O [cytosol] + Phosphatidylglycerophosphate (dioctadec-11-enoyl, n-C18:1) [cytosol] => ADP [cytosol] + H+ [cytosol] + Phosphate [cytosol] + Phosphatidylglycerophosphate (dioctadec-11-enoyl, n-C18:1) [periplasm]
   Genes: WP_002712726.1 or WP_002714141.1 or WP_040301586.1

89. Inorganic diphosphatase (one proton translocation) (periplasm), EC 3.6.1.1
   H2O [cytosol] + Diphosphate [cytosol] => 2 Phosphate [cytosol] + H+ [periplasm]
   Genes: WP_002712099.1

90. H+/Propionate symporter (periplasm)
   H+ [periplasm] + Propionate (n-C3:0) [periplasm] => H+ [cytosol] + Propionate (n-C3:0) [cytosol]

91. 3-phenylpropionate transport via proton symport, reversible (periplasm)
   H+ [periplasm] + Phenylpropanoate [periplasm] <=> H+ [cytosol] + Phenylpropanoate [cytosol]
   Genes: WP_081602393.1

92. L-proline transport via ABC system (periplasm)
   ATP [cytosol] + H2O [cytosol] + L-Proline [periplasm] => ADP [cytosol] + H+ [cytosol] + Phosphate [cytosol] + L-Proline [cytosol]
   Genes: WP_002711870.1 and WP_002711871.1 and WP_002711872.1 and WP_002711873.1

93. L-proline reversible transport via proton symport (periplasm)
   H+ [periplasm] + L-Proline [periplasm] <=> H+ [cytosol] + L-Proline [cytosol]
   Genes: WP_002714294.1

94. Putrescine transport via ABC system (periplasm), EC 3.6.3.31
   ATP [cytosol] + H2O [cytosol] + Putrescine [periplasm] => ADP [cytosol] + H+ [cytosol] + Phosphate [cytosol] + Putrescine [cytosol]
   Genes: (WP_002713243.1 and WP_002713336.1 and WP_002713337.1 and WP_002713338.1) or (WP_002713336.1 and WP_002713337.1 and WP_002713338.1 and WP_040301088.1)

95. Pyruvate reversible transport via proton symport (periplasm)
   H+ [periplasm] + Pyruvate [periplasm] <=> H+ [cytosol] + Pyruvate [cytosol]

96. Salmochelin S4 transport via ABC system periplasm
   ATP [cytosol] + H2O [cytosol] + Salmochelin-S4 [cytosol] => ADP [cytosol] + H+ [cytosol] + Phosphate [cytosol] + Salmochelin-S4 [periplasm]
   Genes: WP_002711830.1

97. Sulfite transport via ABC system (periplasm)
   ATP [cytosol] + H2O [cytosol] + Sulfite [periplasm] => ADP [cytosol] + H+ [cytosol] + Phosphate [cytosol] + Sulfite [cytosol]
   Genes: WP_002714472.1 and WP_002714474.1 and WP_002714475.1 and WP_081602412.1

98. Spermidine transport out via proton antiport (periplasm)
   Spermidine [cytosol] + H+ [periplasm] => H+ [cytosol] + Spermidine [periplasm]
   Genes: WP_002711541.1

99. Succinate transport via proton symport (2 H) (periplasm)
   2 H+ [periplasm] + Succinate [periplasm] => 2 H+ [cytosol] + Succinate [cytosol]
   Genes: WP_002711441.1

100. D Tartrate facilitated transport periplasm
   D-tartrate [periplasm] <=> D-tartrate [cytosol]

101. Taurine transport via ABC system (periplasm), EC 3.6.3.36
   ATP [cytosol] + H2O [cytosol] + Taurine [periplasm] => ADP [cytosol] + H+ [cytosol] + Phosphate [cytosol] + Taurine [cytosol]

102. Toluene transport via diffusion
   Toluene [periplasm] <=> Toluene [cytosol]

103. L-tyrosine reversible transport via proton symport (periplasm)
   H+ [periplasm] + L-Tyrosine [periplasm] <=> H+ [cytosol] + L-Tyrosine [cytosol]
   Genes: WP_002713683.1

104. UHBZ1t LPAREN pp RPAREN
   H+ [periplasm] + 4-Hydroxybenzoate [periplasm] <=> 4-Hydroxybenzoate [cytosol] + H+ [cytosol]

105. Urea transport via facilitate diffusion (periplasm)
   Urea [periplasm] <=> Urea [cytosol]

106. L-valine transport via ABC system (periplasm)
   ATP [cytosol] + H2O [cytosol] + L-Valine [periplasm] => ADP [cytosol] + H+ [cytosol] + Phosphate [cytosol] + L-Valine [cytosol]
   Genes: (WP_002711870.1 and WP_002711871.1 and WP_002711872.1 and WP_002711873.1) or (WP_002710992.1 and WP_002712446.1 and WP_002712447.1 and WP_002712762.1 and WP_085946837.1) or (WP_002711904.1 and WP_002711905.1 and WP_002711906.1 and WP_002711907.1 and WP_002712808.1) or (WP_002712444.1 and WP_002712446.1 and WP_002712447.1 and WP_002712762.1 and WP_002713047.1) or (WP_002712444.1 and WP_002712446.1 and WP_002712447.1 and WP_002712762.1 and WP_085946837.1) or (WP_002712444.1 and WP_002712446.1 and WP_002712447.1 and WP_002712806.1 and WP_085946837.1)

107. L-xylulose transport in via proton symport (periplasm)
   H+ [periplasm] + L-Xylulose [periplasm] => H+ [cytosol] + L-Xylulose [cytosol]
   Genes: WP_002712843.1 and WP_002712844.1 and WP_002712845.1

108. L-arabinose transport via proton symport (periplasm)
   L-Arabinose [periplasm] + H+ [periplasm] <=> L-Arabinose [cytosol] + H+ [cytosol]

109. L-arabinose transport via proton antiport (periplasm)
   L-Arabinose [cytosol] + H+ [periplasm] => H+ [cytosol] + L-Arabinose [periplasm]
   Genes: WP_002712906.1

110. D-carnitine outward transport (H+ antiport)
   D-Carnitine [periplasm] + H+ [periplasm] <=> D-Carnitine [cytosol] + H+ [cytosol]
   Genes: WP_002714294.1

111. L-carnitine/D-carnitine antiporter (periplasm)
   D-Carnitine [cytosol] + L-Carnitine [periplasm] => L-Carnitine [cytosol] + D-Carnitine [periplasm]

112. Indole transport via proton symport, irreversible (periplasm)
   H+ [cytosol] + Indole [cytosol] => H+ [periplasm] + Indole [periplasm]
   Genes: WP_002714023.1 or (WP_002714023.1 and WP_002714024.1) or (WP_002710897.1 and WP_002714023.1 and WP_085946831.1) or (WP_002714023.1 and WP_002714024.1 and WP_085946831.1)

113. Indole transport via proton symport, reversible (periplasm)
   H+ [periplasm] + Indole [periplasm] <=> H+ [cytosol] + Indole [cytosol]

114. Lactose transport via proton aniport (periplasm)
   Lactose [cytosol] + H+ [periplasm] => H+ [cytosol] + Lactose [periplasm]
   Genes: WP_002712906.1

115. Lactose transport via proton symport (periplasm)
   H+ [periplasm] + Lactose [periplasm] <=> H+ [cytosol] + Lactose [cytosol]

116. Melibiose transport in via symport (periplasm)
   H+ [periplasm] + Melibiose [periplasm] => H+ [cytosol] + Melibiose [cytosol]

117. Melibiose transport in via antiport (periplasm)
   Melibiose [cytosol] + H+ [periplasm] => H+ [cytosol] + Melibiose [periplasm]
   Genes: WP_002712906.1

118. L-threonine transport via ABC system (periplasm)
   ATP [cytosol] + H2O [cytosol] + L-Threonine [periplasm] => ADP [cytosol] + H+ [cytosol] + Phosphate [cytosol] + L-Threonine [cytosol]
   Genes: (WP_002710992.1 and WP_002712446.1 and WP_002712447.1 and WP_002712762.1 and WP_085946837.1) or (WP_002712444.1 and WP_002712446.1 and WP_002712447.1 and WP_002712762.1 and WP_002713047.1) or (WP_002712444.1 and WP_002712446.1 and WP_002712447.1 and WP_002712762.1 and WP_085946837.1) or (WP_002712444.1 and WP_002712446.1 and WP_002712447.1 and WP_002712806.1 and WP_085946837.1)

119. L-threonine efflux transport via proton antiport (periplasm)
   L-Threonine [cytosol] + H+ [periplasm] => H+ [cytosol] + L-Threonine [periplasm]
   Genes: WP_002711968.1

Genes: WP_002711102.1, WP_002711365.1, WP_002714153.1, WP_002715049.1, WP_002711441.1, WP_002714718.1, WP_002712906.1, WP_002711870.1, WP_002711871.1, WP_002711872.1, WP_002711873.1, WP_002711449.1, WP_002714294.1, WP_002714472.1, WP_002714474.1, WP_002714475.1, WP_081602412.1, WP_002711852.1, WP_002712854.1, WP_002710882.1, WP_002711830.1, WP_002711107.1, WP_002713812.1, WP_002713814.1, WP_002713815.1, WP_002713040.1, WP_002713156.1, WP_002710915.1, WP_002711237.1, WP_002711238.1, WP_040301580.1, WP_002713265.1, WP_002713347.1, WP_002710892.1, WP_002710893.1, WP_002710894.1, WP_002710992.1, WP_002712446.1, WP_002712447.1, WP_002712762.1, WP_085946837.1, WP_002711904.1, WP_002711905.1, WP_002711906.1, WP_002711907.1, WP_002712808.1, WP_002712444.1, WP_002713047.1, WP_002712806.1, WP_002714023.1, WP_002714024.1, WP_002710897.1, WP_085946831.1, WP_002712726.1, WP_002714141.1, WP_002711764.1, WP_085946828.1, WP_040301586.1, WP_002712099.1, WP_081602393.1, WP_002713243.1, WP_002713336.1, WP_002713337.1, WP_002713338.1, WP_040301088.1, WP_002711541.1, WP_002711968.1, WP_002713683.1, WP_002712843.1, WP_002712844.1, WP_002712845.1

Subsystem: Transport, Inner Membrane